Amino acid metabolism > biosynthesis > shikimate family > shikimate pathway > shikimate kinase
Avicennia marina, MapMan bin assignment (PLAZA 5.0)

Identifier: 4.1.5.1.4
Parent bin: Amino acid metabolism > biosynthesis > shikimate family > shikimate pathway

Genes assigned to this bin (3):
- MSTRG.2530
- MSTRG.23311
- MSTRG.24115
